Organism: Crossiella cryophila. Proteins placed by automatic annotation (unreviewed entries).

Member: tRNA (guanine(46)-N(7))-methyltransferase (EC 2.1.1.33). Genes: trmB (HNR67_001003, A0A7W7FRF6)
  guanosine(46) in tRNA + S-adenosyl-L-methionine = N(7)-methylguanosine(46) in tRNA + S-adenosyl-L-homocysteine [RHEA:42708]

Pathway: N(7)-methylguanine-tRNA biosynthesis (trna modification) in Crossiella cryophila.
